S-adenosyl-L-methionine biosynthesis in Pseudomonas cavernicola

Class: Amino-acid biosynthesis. Proteins placed by automatic annotation (unreviewed entries).

Sub-pathway: S-adenosyl-L-methionine from L-methionine
Step 1 of 1: methionine adenosyltransferase (EC 2.5.1.6). Genes: metK (D3879_03880, A0A418XIZ9)
  L-methionine + ATP + H2O = S-adenosyl-L-methionine + phosphate + diphosphate [RHEA:21080]
